Organism: Rattus norvegicus (translated from human by orthology)

Regulation collected from pathway and interaction resources:
A0A0G2JSI8 regulates transcription of [this gene product] [HTRIdb; PMID 20610535]
Binding partners, no direction known: Gabarapl2 [HINT, HPRD, HuRI, IntAct, Lit-BM-17, SPIKE; PMID 20562859, 30990354, 33961781, 38225382, 16189514, 21900206, 25416956, 32296183]; Sh3glb2 [SPIKE; PMID 20562859]; [this gene product] [BioGRID, HINT, Lit-BM-17; PMID 20368332, 20562859, 27653677, 30412706]

Target: Uba5
Identifier: Q5M7A4
Protein name: Ubiquitin-like modifier-activating enzyme 5